Serine biosynthesis in Megasphaera elsdenii DSM 20460

Genome GCF_003010495.1 (Negativicutes); 2 of 4 orthologous groups present.

- SerA, Phosphoglycerate dehydrogenase (COG0111; EC 1.1.1.95): C6362_RS00405 (WP_014016384.1, 318 aa), C6362_RS02420 (WP_232501475.1, 319 aa), C6362_RS04235 (WP_014015513.1, 315 aa), C6362_RS04940 (WP_014015642.1, 342 aa), C6362_RS04960 (WP_014015646.1, 342 aa), C6362_RS06140 (WP_014015860.1, 530 aa)
- SerC, Phosphoserine aminotransferase (COG1932; EC 2.6.1.52): C6362_RS06135 (WP_014015859.1, 357 aa)
Not found in this genome: SerB (COG0560), GlyA (COG0112)
